Protein modification > phosphorylation > protein aspartate phosphatase superfamily > phosphatase (EYA)
Zea mays, MapMan bin assignment (PLAZA 5.0)

Identifier: 18.4.26.2
Parent bin: Protein modification > phosphorylation > protein aspartate phosphatase superfamily

Genes assigned to this bin (1):
- LOC100283254 (uncharacterized LOC100283254)
